Porphyrin metabolism - Macrobrachium rosenbergii (giant freshwater prawn)
KEGG pathway mrj00860
Organism: Macrobrachium rosenbergii (giant freshwater prawn) (Eukaryotes > Animals > other Arthropods > Crustaceans)
Projected from a reference pathway through KEGG orthologs, so not all of it need apply to this organism.
Only part of this genome's gene assignments is listed here.
Class: Metabolism > Metabolism of cofactors and vitamins

Porphyrins are a group of chemical compounds with the backbone ring structure consisting of four linked pyrrole units. Metal complexes of porphyrins, as well as those of corrinoids with the one-carbon shorter ring structure, play important biological roles. They include iron-containing heme, magnesium-containing chlorophyll, nickel-containing coenzyme F430 and cobalt-containing cobamide (such as vitamin B12 coenzyme) as shown in this map.

Heme biosynthesis, animals and fungi, glycine => heme (module M00868, complete in this genome):
1) Glycine => 5-Aminolevulinate. Succinyl-CoA + Glycine <=> 5-Aminolevulinate + CoA + CO2 (R00830, EC 2.3.1.37). Catalysed by 5-aminolevulinate synthase: Alas (136856369).
2) 5-Aminolevulinate => Porphobilinogen. 2 5-Aminolevulinate <=> Porphobilinogen + 2 H2O (R00036, EC 4.2.1.24). Catalysed by porphobilinogen synthase: Pbgs (136830631).
3) Porphobilinogen => Hydroxymethylbilane. 4 Porphobilinogen + H2O <=> Hydroxymethylbilane + 4 Ammonia (R00084, EC 2.5.1.61). Catalysed by hydroxymethylbilane synthase: l(3)02640 (136834293).
4) Hydroxymethylbilane => Uroporphyrinogen III. Hydroxymethylbilane <=> Uroporphyrinogen III + H2O (R03165, EC 4.2.1.75). Catalysed by uroporphyrinogen-III synthase: 136855530.
5) Uroporphyrinogen III => Coproporphyrinogen III. Uroporphyrinogen III <=> Coproporphyrinogen III + 4 CO2 (R03197, EC 4.1.1.37). Catalysed by uroporphyrinogen decarboxylase: Urod (136854126).
6) Coproporphyrinogen III => Protoporphyrinogen IX. Coproporphyrinogen III + Oxygen <=> Protoporphyrinogen IX + 2 CO2 + 2 H2O (R03220, EC 1.3.3.3). Catalysed by coproporphyrinogen III oxidase: Coprox (136833171).
7) Protoporphyrinogen IX => Protoporphyrin. Protoporphyrinogen IX + 3 Oxygen <=> Protoporphyrin + 3 Hydrogen peroxide (R03222, EC 1.3.3.4). Catalysed by protoporphyrinogen/coproporphyrinogen III oxidase: Ppox (136852844).
8) Protoporphyrin => Heme. Protoporphyrin + Fe2+ <=> Heme + 2 H+ (R00310, EC 4.98.1.1). Catalysed by protoporphyrin/coproporphyrin ferrochelatase: FeCH (136854897).

Heme biosynthesis, bacteria, glutamyl-tRNA => coproporphyrin III => heme (module M00926, partly present):
1) L-Glutamyl-tRNA(Glu) => (S)-4-Amino-5-oxopentanoate. Reaction R04109.
2) (S)-4-Amino-5-oxopentanoate => 5-Aminolevulinate. Reaction R02272.
3) 5-Aminolevulinate => Porphobilinogen. Reaction R00036 (Pbgs), as in step 2 of module M00868.
4) Porphobilinogen => Hydroxymethylbilane. Reaction R00084 (l(3)02640), as in step 3 of module M00868.
5) Hydroxymethylbilane => Uroporphyrinogen III. Reaction R03165 (136855530), as in step 4 of module M00868.
6) Uroporphyrinogen III => Coproporphyrinogen III. Reaction R03197 (Urod), as in step 5 of module M00868.
7) Coproporphyrinogen III => Coproporphyrin III. Coproporphyrinogen III + 3 Oxygen <=> Coproporphyrin III + 3 Hydrogen peroxide (R04178, EC 1.3.3.15). Catalysed by protoporphyrinogen/coproporphyrinogen III oxidase: Ppox.
8) Coproporphyrin III => Fe-coproporphyrin III. Fe-coproporphyrin III + 2 H+ <=> Coproporphyrin III + Fe2+ (R11329, EC 4.99.1.9). Catalysed by protoporphyrin/coproporphyrin ferrochelatase: FeCH.
9) Fe-coproporphyrin III => Heme. Reaction R11522.

Further reactions:
  L-Glutamate => L-Glutamyl-tRNA(Glu). tRNA(Glu) + L-Glutamate + ATP <=> L-Glutamyl-tRNA(Glu) + Diphosphate + AMP (R05578, EC 6.1.1.17). Catalysed by glutamyl-tRNA synthetase: GluRS-m (136852413); bifunctional glutamyl/prolyl-tRNA synthetase: GluProRS (136832191).
  Cob(II)yrinate a,c diamide => Adenosyl cobyrinate a,c diamide. 2 ATP + 2 Cob(II)yrinate a,c diamide + [Reduced NADPH---hemoprotein reductase] <=> 2 Triphosphate + 2 Adenosyl cobyrinate a,c diamide + [Oxidized NADPH---hemoprotein reductase] (R12184, EC 2.5.1.17). Catalysed by cob(I)alamin adenosyltransferase: 136854466.
  Cob(I)yrinate a,c diamide => Adenosyl cobyrinate a,c diamide. Cob(I)yrinate a,c diamide + ATP <=> Adenosyl cobyrinate a,c diamide + Triphosphate (R05220, EC 2.5.1.17). Catalysed by cob(I)alamin adenosyltransferase: 136854466.
  Uroporphyrinogen I => Coproporphyrinogen I. Uroporphyrinogen I <=> Coproporphyrinogen I + 4 CO2 (R04972, EC 4.1.1.37). Catalysed by uroporphyrinogen decarboxylase: Urod.
  Chlorophyll a => Chlorophyllide. Chlorophyll a + H2O <=> Chlorophyllide + Phytol (R05618, EC 3.1.1.14). Catalysed by chlorophyllase: 136852139.
  Chlorophyll b => Chlorophyllide b. Chlorophyll b + H2O <=> Chlorophyllide b + Phytol (R09068, EC 3.1.1.14). Catalysed by chlorophyllase: 136852139.
  Heme <=> Biliverdin + Fe2+. Heme + 3 [Reduced NADPH---hemoprotein reductase] + 3 Oxygen <=> Biliverdin + CO + Fe2+ + 3 [Oxidized NADPH---hemoprotein reductase] + 3 H2O (R00311, EC 1.14.14.18). Catalysed by heme oxygenase 2: Ho (136844597).
  Fe2+ => Fe3+. Oxygen + 4 Fe2+ + 4 H+ <=> 4 Fe3+ + 2 H2O (R00078, EC 1.16.3.1). Catalysed by ferritin heavy chain: 136828033, 136828254, 136828255, 136828259, 136845015, 136853861.
  Bilirubin => Bilirubin beta-diglucuronide. 2 UDP-glucuronate + Bilirubin <=> 2 UDP + Bilirubin beta-diglucuronide (R02389, EC 2.4.1.17). Catalysed by glucuronosyltransferase: 136826118, 136826119, 136838136.
  Bilirubin beta-diglucuronide => D-Urobilinogen. Bilirubin beta-diglucuronide + 2 H2O + 3 Reduced acceptor <=> D-Urobilinogen + 2 D-Glucuronate + 3 Acceptor (R04979, EC 3.2.1.31). Catalysed by beta-glucuronidase: 136825525, 136852937.
  Heme => Cytochrome c. Cytochrome c <=> Apocytochrome c + Heme (R02480, EC 4.4.1.17). Catalysed by cytochrome c heme-lyase: Cchl (136855288).
  Heme => Heme O. Heme + H2O + trans,trans-Farnesyl diphosphate <=> Heme O + Diphosphate (R07411, EC 2.5.1.141). Catalysed by heme o synthase: Cox10 (136847348).
  Heme O => Heme A. Heme O + H2O + 2 Acceptor <=> Heme A + 2 Reduced acceptor (R07412, EC 1.17.99.9). Catalysed by heme a synthase: 136832178.
  Cob(I)alamin => Cobamide coenzyme. ATP + Cob(I)alamin <=> Triphosphate + Cobamide coenzyme (R01492, EC 2.5.1.17). Catalysed by cob(I)alamin adenosyltransferase: 136854466.
  Cobinamide => Adenosyl cobinamide. ATP + Cobinamide <=> Triphosphate + Adenosyl cobinamide (R07268, EC 2.5.1.17). Catalysed by cob(I)alamin adenosyltransferase: 136854466.

Modules complete in this genome:
  Heme biosynthesis, animals and fungi, glycine => heme (M00868)
